# Histidine metabolism - Gordonia iterans
KEGG pathway git00340
Organism: Gordonia iterans (Prokaryotes > Bacteria > Actinomycetota > Gordonia)
Projected from a reference pathway through KEGG orthologs, so not all of it need apply to this organism.
Class: Metabolism > Amino acid metabolism

## Histidine biosynthesis, PRPP => histidine (module M00026, complete in this genome)
Step 1: 5-Phospho-alpha-D-ribose 1-diphosphate <=> 1-(5-Phospho-D-ribosyl)-ATP. 1-(5-Phospho-D-ribosyl)-ATP + Diphosphate <=> ATP + 5-Phospho-alpha-D-ribose 1-diphosphate (R01071, EC 2.4.2.17). Catalysed by ATP phosphoribosyltransferase: C6V83_11485.
Step 2: 1-(5-Phospho-D-ribosyl)-ATP => Phosphoribosyl-AMP. 1-(5-Phospho-D-ribosyl)-ATP + H2O <=> Phosphoribosyl-AMP + Diphosphate (R04035, EC 3.6.1.31). Catalysed by phosphoribosyl-ATP pyrophosphohydrolase: C6V83_11490.
Step 3: Phosphoribosyl-AMP => 5-(5-Phospho-D-ribosylaminoformimino)-1-(5-phosphoribosyl)-imidazole-4-carboxamide. Phosphoribosyl-AMP + H2O <=> 5-(5-Phospho-D-ribosylaminoformimino)-1-(5-phosphoribosyl)-imidazole-4-carboxamide (R04037, EC 3.5.4.19). Catalysed by phosphoribosyl-AMP cyclohydrolase: C6V83_12430.
Step 4: 5-(5-Phospho-D-ribosylaminoformimino)-1-(5-phosphoribosyl)-imidazole-4-carboxamide <=> N-(5'-Phospho-D-1'-ribulosylformimino)-5-amino-1-(5''-phospho-D-ribosyl)-4-imidazolecarboxamide (R04640, EC 5.3.1.16). Catalysed by phosphoribosyl isomerase A: C6V83_12445.
Step 5: N-(5'-Phospho-D-1'-ribulosylformimino)-5-amino-1-(5''-phospho-D-ribosyl)-4-imidazolecarboxamide => D-erythro-1-(Imidazol-4-yl)glycerol 3-phosphate. N-(5'-Phospho-D-1'-ribulosylformimino)-5-amino-1-(5''-phospho-D-ribosyl)-4-imidazolecarboxamide + L-Glutamine <=> D-erythro-1-(Imidazol-4-yl)glycerol 3-phosphate + 1-(5'-Phosphoribosyl)-5-amino-4-imidazolecarboxamide + L-Glutamate (R04558, EC 4.3.2.10). Catalysed by imidazole glycerol-phosphate synthase subunit HisF: C6V83_12435; imidazole glycerol-phosphate synthase subunit HisH: C6V83_12455.
Step 6: D-erythro-1-(Imidazol-4-yl)glycerol 3-phosphate => 3-(Imidazol-4-yl)-2-oxopropyl phosphate. D-erythro-1-(Imidazol-4-yl)glycerol 3-phosphate <=> 3-(Imidazol-4-yl)-2-oxopropyl phosphate + H2O (R03457, EC 4.2.1.19). Catalysed by imidazoleglycerol-phosphate dehydratase: C6V83_12460.
Step 7: 3-(Imidazol-4-yl)-2-oxopropyl phosphate <=> L-Histidinol phosphate. L-Histidinol phosphate + 2-Oxoglutarate <=> 3-(Imidazol-4-yl)-2-oxopropyl phosphate + L-Glutamate (R03243, EC 2.6.1.9). Catalysed by histidinol-phosphate aminotransferase: hisC (C6V83_02470), C6V83_12465, C6V83_13245.
Step 8: L-Histidinol phosphate => L-Histidinol. L-Histidinol phosphate + H2O <=> L-Histidinol + Orthophosphate (R03013, EC 3.1.3.15). Catalysed by histidinol-phosphatase: hisN (C6V83_15240).
Step 9: L-Histidinol => L-Histidinal. L-Histidinol + NAD+ <=> L-Histidinal + NADH + H+ (R03012, EC 1.1.1.23). Catalysed by histidinol dehydrogenase: hisD (C6V83_12470).
Step 10: L-Histidinal => L-Histidine. L-Histidinal + H2O + NAD+ <=> L-Histidine + NADH + H+ (R01163, EC 1.1.1.23). Catalysed by histidinol dehydrogenase: hisD.

## Further reactions
* S-(Hercyn-2-yl)-L-cysteine S-oxide => Ergothioneine. S-(Hercyn-2-yl)-L-cysteine S-oxide + Reduced acceptor <=> Ergothioneine + Pyruvate + Ammonia + Acceptor (R11023, EC 4.4.1.36). Catalysed by hercynylcysteine S-oxide lyase: C6V83_01395.
* Imidazole-4-acetaldehyde => Imidazole-4-acetate. Imidazole-4-acetaldehyde + NAD+ + H2O <=> Imidazole-4-acetate + NADH + H+ (R04065, EC 1.2.1.3). Catalysed by aldehyde dehydrogenase (NAD+): C6V83_04085.
* N-Methylhistamine => Methylimidazole acetaldehyde. N-Methylhistamine + H2O + Oxygen <=> Methylimidazole acetaldehyde + Ammonia + Hydrogen peroxide (R04674, EC 1.4.3.4). Catalysed by monoamine oxidase: C6V83_15300.

## Modules complete in this genome
* Histidine biosynthesis, PRPP => histidine (M00026)
